UDP-4-deoxy-4-formamido-beta-L-arabinose biosynthesis in Tatumella morbirosei

Class: Nucleotide-sugar biosynthesis. Proteins placed by automatic annotation (unreviewed entries).

Sub-pathway: UDP-4-deoxy-4-formamido-beta-L-arabinose from UDP-alpha-D-glucuronate
Step 1 of 3: UDP-glucuronic acid oxidase (UDP-4-keto-hexauronic acid decarboxylating) (EC 1.1.1.305); UDP-4-amino-4-deoxy-L-arabinose formyltransferase (EC 2.1.2.13). Genes: arnA (HA49_17055, A0A095T798)
  UDP-alpha-D-glucuronate + NAD(+) = UDP-beta-L-threo-pentopyranos-4-ulose + CO2 + NADH [RHEA:24702]
  UDP-4-amino-4-deoxy-beta-L-arabinose + (6R)-10-formyltetrahydrofolate = UDP-4-deoxy-4-formamido-beta-L-arabinose + (6S)-5,6,7,8-tetrahydrofolate + H(+) [RHEA:24706]
Step 2 of 3: UDP-4-amino-4-deoxy-L-arabinose aminotransferase (EC 2.6.1.87). Genes: arnB (HA49_17045, A0A095T6V4)
  UDP-4-amino-4-deoxy-beta-L-arabinose + 2-oxoglutarate = UDP-beta-L-threo-pentopyranos-4-ulose + L-glutamate [RHEA:24710]
